A KEGG organism pathway
Organism: Achromobacter pestifer (Prokaryotes > Bacteria > Betaproteobacteria > Achromobacter)
Projected from a reference pathway through KEGG orthologs, so not all of it need apply to this organism.

Reactions:
- L-Asparaginyl-tRNA(Asn) => L-Aspartyl-tRNA(Asn). L-Asparaginyl-tRNA(Asn) + L-Glutamate + Orthophosphate + ADP <=> L-Aspartyl-tRNA(Asn) + L-Glutamine + ATP + H2O (R04212, EC 6.3.5.6). Catalysed by aspartyl-tRNA(Asn)/glutamyl-tRNA(Gln) amidotransferase subunit A: FOC84_00285, FOC84_00805, FOC84_12700, FOC84_14000, gatA (FOC84_14370), FOC84_15850, FOC84_17635, FOC84_25415, FOC84_28500; aspartyl-tRNA(Asn)/glutamyl-tRNA(Gln) amidotransferase subunit B: gatB (FOC84_14365); aspartyl-tRNA(Asn)/glutamyl-tRNA(Gln) amidotransferase subunit C: gatC (FOC84_14375).
- Glutaminyl-tRNA => L-Glutamyl-tRNA(Gln). Glutaminyl-tRNA + L-Glutamate + Orthophosphate + ADP <=> L-Glutamyl-tRNA(Gln) + L-Glutamine + ATP + H2O (R03905, EC 6.3.5.7). Catalysed by aspartyl-tRNA(Asn)/glutamyl-tRNA(Gln) amidotransferase subunit A: FOC84_00285, FOC84_00805, FOC84_12700, FOC84_14000, gatA, FOC84_15850, FOC84_17635, FOC84_25415, FOC84_28500; aspartyl-tRNA(Asn)/glutamyl-tRNA(Gln) amidotransferase subunit B: gatB; aspartyl-tRNA(Asn)/glutamyl-tRNA(Gln) amidotransferase subunit C: gatC.
- L-Glutamate => L-Glutamyl-tRNA(Glu). tRNA(Glu) + L-Glutamate + ATP <=> L-Glutamyl-tRNA(Glu) + Diphosphate + AMP (R05578, EC 6.1.1.17). Catalysed by glutamyl-tRNA synthetase: FOC84_09290.

Other genes on the map:
- FOC84_08510: tRNA-Ala [K14218]
- FOC84_20185: tRNA-Ala [K14218]
- FOC84_20200: tRNA-Ala [K14218]
- FOC84_21770: tRNA-Ala [K14218]
- FOC84_32810: tRNA-Ala [K14218]
- FOC84_10735: tRNA-Arg [K14219]
- FOC84_20915: tRNA-Arg [K14219]
- FOC84_22345: tRNA-Arg [K14219]
- FOC84_23185: tRNA-Arg [K14219]
- FOC84_23190: tRNA-Arg [K14219]
- FOC84_23210: tRNA-Arg [K14219]
- FOC84_03660: tRNA-Asn [K14220]
- FOC84_11990: tRNA-Asn [K14220]
- FOC84_20175: tRNA-Asp [K14221]
- FOC84_20190: tRNA-Asp [K14221]
- FOC84_07070: tRNA-Cys [K14222]
- FOC84_07240: tRNA-Cys [K14222]
- FOC84_16865: tRNA-Cys [K14222]
- FOC84_17850: tRNA-Gln [K14223]
- FOC84_20180: tRNA-Glu [K14224]
- FOC84_20195: tRNA-Glu [K14224]
- FOC84_07065: tRNA-Gly [K14225]
- FOC84_07155: tRNA-Gly [K14225]
- FOC84_07235: tRNA-Gly [K14225]
- FOC84_13080: tRNA-Gly [K14225]
- FOC84_16400: tRNA-Gly [K14225]
- FOC84_22645: tRNA-His [K14226]
- FOC84_08515: tRNA-Ile [K14227]
- FOC84_21765: tRNA-Ile [K14227]
- FOC84_02800: tRNA-Leu [K14228]
- FOC84_02810: tRNA-Leu [K14228]
- FOC84_06290: tRNA-Leu [K14228]
- FOC84_16250: tRNA-Leu [K14228]
- FOC84_25560: tRNA-Leu [K14228]
- FOC84_08125: tRNA-Lys [K14229]
- FOC84_08265: tRNA-Lys [K14229]
- FOC84_01980: tRNA-Ile [K14230]
- FOC84_02860: tRNA-Met [K14230]
- FOC84_03295: tRNA-Met [K14230]
- FOC84_03645: tRNA-Met [K14230]
- FOC84_15605: tRNA-Phe [K14231]
- FOC84_15630: tRNA-Phe [K14231]
- FOC84_01510: tRNA-Pro [K14232]
- FOC84_14900: tRNA-Pro [K14232]
- FOC84_21110: tRNA-Pro [K14232]
- FOC84_06370: tRNA-Ser [K14233]
- FOC84_06625: tRNA-Ser [K14233]
- FOC84_09120: tRNA-Ser [K14233]
- FOC84_23145: tRNA-Ser [K14233]
- FOC84_03665: tRNA-Thr [K14234]
- FOC84_11975: tRNA-Thr [K14234]
- FOC84_13085: tRNA-Thr [K14234]
- FOC84_13095: tRNA-Trp [K14235]
- FOC84_13075: tRNA-Tyr [K14236]
- FOC84_01705: tRNA-Val [K14237]
- FOC84_02770: tRNA-Val [K14237]
- FOC84_08875: tRNA-Val [K14237]
- FOC84_11220: tRNA-Sec [K14238]

Name of this pathway: Aminoacyl-tRNA biosynthesis - Achromobacter pestifer
KEGG pathway apes00970
Class: Genetic Information Processing > Translation
